Organism: Thermobifida fusca UPMC 901, genome GCF_015034585.1 (Actinomycetota); 12 of 21 orthologous groups of one pathway present.

- TufA, Translation elongation factor EF-Tu, a GTPase (COG0050): IM867_RS01440 (WP_193587401.1, 397 aa)
- Pth, Peptidyl-tRNA hydrolase (COG0193; EC 3.1.1.29): IM867_RS06390 (WP_193587605.1, 194 aa)
  an N-acyl-L-alpha-aminoacyl-tRNA + H2O = an N-acyl-L-amino acid + a tRNA + H(+)
- PrfA, Protein chain release factor RF1 (COG0216): IM867_RS00260 (WP_011292842.1, 355 aa)
- Efp, Translation elongation factor P (EF-P)/translation initiation factor 5A (eIF-5A) (COG0231): IM867_RS09845 (WP_011291540.1, 187 aa)
- Tsf, Translation elongation factor EF-Ts (COG0264): IM867_RS07745 (WP_016188287.1, 278 aa)
- InfC, Translation initiation factor IF-3 (COG0290): IM867_RS14680 (WP_081430426.1, 191 aa)
- InfA, Translation initiation factor IF-1 (COG0361): IM867_RS01310 (WP_011293045.1, 73 aa)
- FusA, Translation elongation factor EF-G, a GTPase (COG0480): IM867_RS01445 (WP_011293072.1, 704 aa)
- InfB, Translation initiation factor IF-2, a GTPase (COG0532): IM867_RS08230 (WP_011291225.1, 955 aa)
- PrfB, Protein chain release factor PrfB (COG1186): IM867_RS00585 (WP_011292902.1, 375 aa), IM867_RS10355 (WP_193587117.1, 142 aa)
- eRF1, Peptide chain release factor 1 (eRF1) (COG1503): IM867_RS05070 (WP_227480979.1, 364 aa)
- PrfC, Peptide chain release factor RF-3 (COG4108): IM867_RS06080 (WP_193587592.1, 542 aa)
Not found in this genome: SUI1 (COG0023), SUI2 (COG1093), GCD2 (COG1184), GCD7 (COG1601), TIF6 (COG1976), EFB1 (COG2092), SelB (COG3276), TEF1 (COG5256), GCD11 (COG5257)

Pathway or system: Translation factors.
